Malonyl-CoA biosynthesis in Candidatus Acidiferrum panamense

Class: Lipid metabolism. Proteins placed by automatic annotation (unreviewed entries).

Sub-pathway: malonyl-CoA from acetyl-CoA
Step 1 of 1: acetyl-CoA carboxytransferase (EC 2.1.3.15). Genes: accA (HRJ53_30130, A0A7V8NXF3)
  N(6)-carboxybiotinyl-L-lysyl-[protein] + acetyl-CoA = N(6)-biotinyl-L-lysyl-[protein] + malonyl-CoA [RHEA:54728]
